# AALP_AAs74096U000300 targets

Organism: Arabis alpina
Source: PlantRegMap
Method: promoter scan with the factor's binding motif, no further support

Genes with the motif in their promoter (301):
AALP_AA1G010100, AALP_AA1G024300, AALP_AA1G025000, AALP_AA1G033800, AALP_AA1G040300, AALP_AA1G044800, AALP_AA1G046500, AALP_AA1G086600, AALP_AA1G093500, AALP_AA1G094800, AALP_AA1G094900, AALP_AA1G095600, AALP_AA1G106300, AALP_AA1G108900, AALP_AA1G128400, AALP_AA1G137000, AALP_AA1G137100, AALP_AA1G151000, AALP_AA1G151100, AALP_AA1G162000, AALP_AA1G170000, AALP_AA1G183200, AALP_AA1G194800, AALP_AA1G197500, AALP_AA1G199100,
AALP_AA1G205400, AALP_AA1G205500, AALP_AA1G208700, AALP_AA1G208800, AALP_AA1G215900, AALP_AA1G219100, AALP_AA1G238300, AALP_AA1G244800, AALP_AA1G271700, AALP_AA1G298000, AALP_AA1G313000, AALP_AA1G333500, AALP_AA1G348500, AALP_AA2G029400, AALP_AA2G032900, AALP_AA2G060300, AALP_AA2G063800, AALP_AA2G077800, AALP_AA2G086300, AALP_AA2G092800, AALP_AA2G098100, AALP_AA2G099100, AALP_AA2G150200, AALP_AA2G158500, AALP_AA2G162200,
AALP_AA2G175800, AALP_AA2G197100, AALP_AA2G223800, AALP_AA2G245900, AALP_AA3G023900, AALP_AA3G050400, AALP_AA3G051000, AALP_AA3G097700, AALP_AA3G131700, AALP_AA3G132600, AALP_AA3G157100, AALP_AA3G173600, AALP_AA3G207800, AALP_AA3G207900, AALP_AA3G226900, AALP_AA3G231500, AALP_AA3G238800, AALP_AA3G252700, AALP_AA3G265100, AALP_AA3G266700, AALP_AA3G271900, AALP_AA3G273600, AALP_AA3G274400, AALP_AA3G287000, AALP_AA3G294500,
AALP_AA3G308500, AALP_AA3G311100, AALP_AA3G312400, AALP_AA3G320200, AALP_AA3G323500, AALP_AA3G332800, AALP_AA3G356000, AALP_AA3G359100, AALP_AA3G360500, AALP_AA3G371500, AALP_AA3G371600, AALP_AA3G375500, AALP_AA4G001500, AALP_AA4G013100, AALP_AA4G013200, AALP_AA4G014000, AALP_AA4G025000, AALP_AA4G034600, AALP_AA4G035900, AALP_AA4G047600, AALP_AA4G052800, AALP_AA4G058100, AALP_AA4G061300, AALP_AA4G080500, AALP_AA4G087400,
AALP_AA4G088800, AALP_AA4G088900, AALP_AA4G091900, AALP_AA4G099000, AALP_AA4G099100, AALP_AA4G132900, AALP_AA4G136100, AALP_AA4G161200, AALP_AA4G167800, AALP_AA4G172500, AALP_AA4G181300, AALP_AA4G182000, AALP_AA4G194200, AALP_AA4G201200, AALP_AA4G206600, AALP_AA4G222600, AALP_AA4G228700, AALP_AA4G234400, AALP_AA4G260400, AALP_AA4G273200, AALP_AA4G273300, AALP_AA5G038400, AALP_AA5G055700, AALP_AA5G059600, AALP_AA5G067000,
AALP_AA5G084700, AALP_AA5G087600, AALP_AA5G093200, AALP_AA5G113900, AALP_AA5G130900, AALP_AA5G136100, AALP_AA5G153200, AALP_AA5G153600, AALP_AA5G172900, AALP_AA5G177700, AALP_AA5G181100, AALP_AA5G212000, AALP_AA5G212100, AALP_AA5G214200, AALP_AA5G214300, AALP_AA5G214500, AALP_AA5G220700, AALP_AA5G238000, AALP_AA5G260100, AALP_AA5G261000, AALP_AA5G277400, AALP_AA5G288200, AALP_AA5G291300, AALP_AA5G291800, AALP_AA5G291900,
AALP_AA6G006000, AALP_AA6G047800, AALP_AA6G054400, AALP_AA6G054800, AALP_AA6G061300, AALP_AA6G096500, AALP_AA6G107400, AALP_AA6G109100, AALP_AA6G113300, AALP_AA6G156300, AALP_AA6G160100, AALP_AA6G170800, AALP_AA6G176300, AALP_AA6G211200, AALP_AA6G211500, AALP_AA6G219800, AALP_AA6G223200, AALP_AA6G226800, AALP_AA6G232900, AALP_AA6G233500, AALP_AA6G242800, AALP_AA6G245700, AALP_AA6G246000, AALP_AA6G248900, AALP_AA6G255700,
AALP_AA6G258000, AALP_AA6G264300, AALP_AA6G271900, AALP_AA6G281900, AALP_AA6G282000, AALP_AA6G323200, AALP_AA6G329000, AALP_AA6G334900, AALP_AA6G337200, AALP_AA6G340500, AALP_AA6G358500, AALP_AA7G011900, AALP_AA7G021000, AALP_AA7G036500, AALP_AA7G084000, AALP_AA7G091100, AALP_AA7G092500, AALP_AA7G102600, AALP_AA7G102700, AALP_AA7G115100, AALP_AA7G120200, AALP_AA7G127300, AALP_AA7G139900, AALP_AA7G141000, AALP_AA7G141100,
AALP_AA7G145100, AALP_AA7G145200, AALP_AA7G146400, AALP_AA7G148800, AALP_AA7G150100, AALP_AA7G156400, AALP_AA7G169200, AALP_AA7G172700, AALP_AA7G180400, AALP_AA7G199500, AALP_AA7G201500, AALP_AA7G207300, AALP_AA7G227800, AALP_AA7G233700, AALP_AA7G269200, AALP_AA7G269300, AALP_AA8G004200, AALP_AA8G022400, AALP_AA8G023200, AALP_AA8G026900, AALP_AA8G029700, AALP_AA8G036100, AALP_AA8G051700, AALP_AA8G056600, AALP_AA8G062600,
AALP_AA8G067600, AALP_AA8G073200, AALP_AA8G139100, AALP_AA8G162300, AALP_AA8G180800, AALP_AA8G181200, AALP_AA8G197100, AALP_AA8G205500, AALP_AA8G205600, AALP_AA8G208300, AALP_AA8G220600, AALP_AA8G230800, AALP_AA8G234900, AALP_AA8G251700, AALP_AA8G261300, AALP_AA8G261400, AALP_AA8G275300, AALP_AA8G295200, AALP_AA8G302700, AALP_AA8G305400, AALP_AA8G309400, AALP_AA8G309600, AALP_AA8G329800, AALP_AA8G341700, AALP_AA8G346000,
AALP_AA8G347500, AALP_AA8G347600, AALP_AA8G355400, AALP_AA8G363200, AALP_AA8G366200, AALP_AA8G374800, AALP_AA8G374900, AALP_AA8G394600, AALP_AA8G399800, AALP_AA8G422600, AALP_AA8G489500, AALP_AA8G490100, AALP_AA8G499100, AALP_AA8G499200, AALP_AA8G510100, AALP_AA8G514500, AALP_AAs39079U000100, AALP_AAs39140U000600, AALP_AAs39296U000100, AALP_AAs40079U000100, AALP_AAs40079U000200, AALP_AAs40358U000100, AALP_AAs40879U000100, AALP_AAs41929U000200, AALP_AAs42753U000200,
AALP_AAs47726U000200, AALP_AAs50735U001000, AALP_AAs51970U000300, AALP_AAs53678U000100, AALP_AAs55697U000200, AALP_AAs55710U000100, AALP_AAs58843U000200, AALP_AAs60910U000600, AALP_AAs63146U000100, AALP_AAs65278U000100, AALP_AAs65278U000300, AALP_AAs65924U000100, AALP_AAs66525U000100, AALP_AAs67063U000100, AALP_AAs67063U000300, AALP_AAs67670U000200, AALP_AAs68278U000100, AALP_AAs68488U000700, AALP_AAs69744U000100, AALP_AAs69805U000100, AALP_AAs71127U000200, AALP_AAs72209U000400, AALP_AAs73675U000500, AALP_AAs74008U000300, AALP_AAs74380U000100,
AALP_AAs75002U000100
